Phenylalanine, tyrosine and tryptophan biosynthesis - Cycloclasticus zancles
KEGG pathway cza00400
Organism: Cycloclasticus zancles (Prokaryotes > Bacteria > other Gammaproteobacteria > Cycloclasticus)
Projected from a reference pathway through KEGG orthologs, so not all of it need apply to this organism.
Class: Metabolism > Amino acid metabolism

## Shikimate pathway, phosphoenolpyruvate + erythrose-4P => chorismate (module M00022, complete in this genome)
Step 1: Phosphoenolpyruvate + D-Erythrose 4-phosphate => 2-Dehydro-3-deoxy-D-arabino-heptonate 7-phosphate. Phosphoenolpyruvate + D-Erythrose 4-phosphate + H2O <=> 2-Dehydro-3-deoxy-D-arabino-heptonate 7-phosphate + Orthophosphate (R01826, EC 2.5.1.54). Catalysed by 3-deoxy-7-phosphoheptulonate synthase: CYCME_0081.
Step 2: 2-Dehydro-3-deoxy-D-arabino-heptonate 7-phosphate => 3-Dehydroquinate. 2-Dehydro-3-deoxy-D-arabino-heptonate 7-phosphate <=> 3-Dehydroquinate + Orthophosphate (R03083, EC 4.2.3.4). Catalysed by 3-dehydroquinate synthase: CYCME_0061.
Step 3: 3-Dehydroquinate <=> 3-Dehydroshikimate. 3-Dehydroquinate <=> 3-Dehydroshikimate + H2O (R03084, EC 4.2.1.10). Catalysed by 3-dehydroquinate dehydratase II: aroQ (CYCME_0602).
Step 4: 3-Dehydroshikimate <=> Shikimate. Shikimate + NADP+ <=> 3-Dehydroshikimate + NADPH + H+ (R02413, EC 1.1.1.25). Catalysed by shikimate dehydrogenase: CYCME_0330.
Step 5: Shikimate => Shikimate 3-phosphate. ATP + Shikimate <=> ADP + Shikimate 3-phosphate (R02412, EC 2.7.1.71). Catalysed by shikimate kinase: aroK (CYCME_0060).
Step 6: Shikimate 3-phosphate <=> 5-O-(1-Carboxyvinyl)-3-phosphoshikimate. Phosphoenolpyruvate + Shikimate 3-phosphate <=> Orthophosphate + 5-O-(1-Carboxyvinyl)-3-phosphoshikimate (R03460, EC 2.5.1.19). Catalysed by 3-phosphoshikimate 1-carboxyvinyltransferase: aroA (CYCME_1908).
Step 7: 5-O-(1-Carboxyvinyl)-3-phosphoshikimate => Chorismate. 5-O-(1-Carboxyvinyl)-3-phosphoshikimate <=> Chorismate + Orthophosphate (R01714, EC 4.2.3.5). Catalysed by chorismate synthase: aroC (CYCME_0937).

## Tryptophan biosynthesis, chorismate => tryptophan (module M00023, complete in this genome)
Step 1: Chorismate => Anthranilate. Chorismate + Ammonia <=> Anthranilate + Pyruvate + H2O (R00985, EC 4.1.3.27). Catalysed by anthranilate synthase component I: CYCME_0423; anthranilate synthase component II: CYCME_0424. Alternatively: Chorismate + L-Glutamine <=> Anthranilate + Pyruvate + L-Glutamate (R00986, EC 4.1.3.27). Catalysed by anthranilate synthase component I: CYCME_0423; anthranilate synthase component II: CYCME_0424.
Step 2: Anthranilate <=> N-(5-Phospho-D-ribosyl)anthranilate. N-(5-Phospho-D-ribosyl)anthranilate + Diphosphate <=> Anthranilate + 5-Phospho-alpha-D-ribose 1-diphosphate (R01073, EC 2.4.2.18). Catalysed by anthranilate phosphoribosyltransferase: CYCME_0425.
Step 3: N-(5-Phospho-D-ribosyl)anthranilate <=> 1-(2-Carboxyphenylamino)-1-deoxy-D-ribulose 5-phosphate (R03509, EC 5.3.1.24). Catalysed by phosphoribosylanthranilate isomerase: trpF (CYCME_1517).
Step 4: 1-(2-Carboxyphenylamino)-1-deoxy-D-ribulose 5-phosphate <=> Indoleglycerol phosphate. 1-(2-Carboxyphenylamino)-1-deoxy-D-ribulose 5-phosphate <=> Indoleglycerol phosphate + CO2 + H2O (R03508, EC 4.1.1.48). Catalysed by indole-3-glycerol phosphate synthase: CYCME_0426.
Step 5: Indoleglycerol phosphate <=> L-Tryptophan. L-Serine + Indoleglycerol phosphate <=> L-Tryptophan + D-Glyceraldehyde 3-phosphate + H2O (R02722, EC 4.2.1.20). Catalysed by tryptophan synthase alpha chain: trpA (CYCME_1515); tryptophan synthase beta chain: trpB (CYCME_1516), trpB2 (CYCME_2540).

## Tyrosine biosynthesis, chorismate => HPP => tyrosine (module M00025, partly present)
Step 1: Chorismate <=> Prephenate (R01715, EC 5.4.99.5). Catalysed by chorismate mutase / prephenate dehydratase: pheA (CYCME_1911).
Step 2: Prephenate <=> 3-(4-Hydroxyphenyl)pyruvate. Prephenate + NAD+ <=> 3-(4-Hydroxyphenyl)pyruvate + CO2 + NADH + H+ (R01728, EC 1.3.1.12). Catalysed by prephenate dehydrogenase: tyrA (CYCME_1909).
Step 3: 3-(4-Hydroxyphenyl)pyruvate <=> L-Tyrosine. L-Tyrosine + 2-Oxoglutarate <=> 3-(4-Hydroxyphenyl)pyruvate + L-Glutamate (R00734, EC 2.6.1.1, 2.6.1.9). Catalysed by aspartate aminotransferase: aspC2 (CYCME_1822); histidinol-phosphate aminotransferase: hisC (CYCME_0828), CYCME_1910.

## Further reactions
Prephenate => Phenylpyruvate. Prephenate <=> Phenylpyruvate + H2O + CO2 (R01373, EC 4.2.1.51). Catalysed by chorismate mutase / prephenate dehydratase: pheA.
Phenylpyruvate <=> L-Phenylalanine. L-Phenylalanine + 2-Oxoglutarate <=> Phenylpyruvate + L-Glutamate (R00694, EC 2.6.1.1, 2.6.1.9). Catalysed by aspartate aminotransferase: aspC2; histidinol-phosphate aminotransferase: hisC, CYCME_1910.
L-Arogenate => L-Phenylalanine. L-Arogenate <=> L-Phenylalanine + H2O + CO2 (R00691, EC 4.2.1.51). Catalysed by chorismate mutase / prephenate dehydratase: pheA.
Indoleglycerol phosphate <=> Indole. Indoleglycerol phosphate <=> Indole + D-Glyceraldehyde 3-phosphate (R02340, EC 4.2.1.20). Catalysed by tryptophan synthase alpha chain: trpA; tryptophan synthase beta chain: trpB, trpB2.
Indole => L-Tryptophan. L-Serine + Indole <=> L-Tryptophan + H2O (R00674, EC 4.2.1.20). Catalysed by tryptophan synthase alpha chain: trpA; tryptophan synthase beta chain: trpB, trpB2.

## Compounds on the reference map, across all species
Phosphoenolpyruvate; L-Tryptophan; L-Phenylalanine; L-Tyrosine; Anthranilate; 5-Phospho-alpha-D-ribose 1-diphosphate; Phenylpyruvate; 3,4-Dihydroxybenzoate; Chorismate; Prephenate; D-Erythrose 4-phosphate; Quinate; D-Fructose 1,6-bisphosphate; L-Aspartate 4-semialdehyde; Indole; Shikimate; 3-Hydroxybenzoate; L-Arogenate; 3-Dehydroquinate; D-Fructose 1-phosphate; 3-(4-Hydroxyphenyl)pyruvate; 5-O-(1-Carboxyvinyl)-3-phosphoshikimate; 1-(2-Carboxyphenylamino)-1-deoxy-D-ribulose 5-phosphate; 3-Dehydroshikimate; Shikimate 3-phosphate; Indoleglycerol phosphate; N-(5-Phospho-D-ribosyl)anthranilate; 2-Dehydro-3-deoxy-D-arabino-heptonate 7-phosphate; 6-Deoxy-5-ketofructose 1-phosphate; 2-Amino-3,7-dideoxy-D-threo-hept-6-ulosonic acid; L-Homophenylalanine; 2-Oxo-4-phenylbutyric acid; 2-Benzylmalic acid; 3-Benzylmalic acid; (4R,5R)-4,5-Dihydroxycyclohexa-1(6),2-diene-1-carboxylate

## Modules complete in this genome
Shikimate pathway, phosphoenolpyruvate + erythrose-4P => chorismate (M00022)
Tryptophan biosynthesis, chorismate => tryptophan (M00023)

## Related pathways
Glycolysis / Gluconeogenesis; Pentose phosphate pathway; Ubiquinone and other terpenoid-quinone biosynthesis; Tyrosine metabolism; Phenylalanine metabolism; Benzoate degradation; Tryptophan metabolism; Carbon fixation by Calvin cycle; Folate biosynthesis
